EMBL GEMs Urinacoccus massiliensis FC2: Threonine and Lysine Metabolism
Organism: Urinacoccus massiliensis FC2
9 reactions and 8 genes.
The model file names no subsystems; reactions are grouped by the subsystem or pathway that their identifiers have in BiGG, VMH, KEGG or MetaCyc, so a group may be only a fragment of its pathway.

1. Aspartate kinase, EC 2.7.2.4
   L-Aspartate + ATP <=> 4-Phospho-L-aspartate + ADP  (cytosol)
   Genes: WP_072469878.1

2. Aspartate-semialdehyde dehydrogenase, EC 1.2.1.11
   L-Aspartate 4-semialdehyde + NADP+ + Phosphate <=> 4-Phospho-L-aspartate + H+ + NADPH  (cytosol)
   Genes: WP_072469779.1

3. Homoserine dehydrogenase (NADPH), EC 1.1.1.3
   L-Homoserine + NADP+ <=> L-Aspartate 4-semialdehyde + H+ + NADPH  (cytosol)
   Genes: WP_083553281.1

4. Homoserine kinase, EC 2.7.1.39
   ATP + L-Homoserine => ADP + H+ + O-Phospho-L-homoserine  (cytosol)
   Genes: WP_072469356.1

5. Threonine synthase, EC 4.2.3.1
   H2O + O-Phospho-L-homoserine => Phosphate + L-Threonine  (cytosol)
   Genes: WP_072469357.1

6. Lysine decarboxylase, EC 4.1.1.18
   H+ + L-Lysine => 1,5-Diaminopentane + CO2  (cytosol)
   Genes: WP_083553292.1

7. Succinyl-diaminopimelate desuccinylase, EC 3.5.1.18
   H2O + N-Succinyl-LL-2,6-diaminoheptanedioate => LL-2,6-Diaminoheptanedioate + Succinate  (cytosol)
   Genes: WP_072469537.1 or WP_072470251.1

8. Succinyldiaminopimelate transaminase, EC 2.6.1.17
   2-Oxoglutarate + N-Succinyl-LL-2,6-diaminoheptanedioate <=> L-Glutamate + N-Succinyl-2-L-amino-6-oxoheptanedioate  (cytosol)

9. Tetrahydrodipicolinate succinylase, EC 2.3.1.117
   H2O + Succinyl-CoA + 2,3,4,5-Tetrahydrodipicolinate => CoA + N-Succinyl-2-L-amino-6-oxoheptanedioate  (cytosol)